A KEGG organism pathway
Organism: Brevibacterium luteolum (Prokaryotes > Bacteria > Actinomycetota > Brevibacterium)
Derived from the reference map by orthology, which does not show that the pathway is active here.

[Reactions]
  1D-myo-Inositol 3-phosphate => myo-Inositol. 1D-myo-Inositol 3-phosphate + H2O <=> myo-Inositol + Orthophosphate (R01187, EC 3.1.3.25). Catalysed by myo-inositol-1(or 4)-monophosphatase: EW640_12230.
  Inositol 1-phosphate => myo-Inositol. Inositol 1-phosphate + H2O <=> myo-Inositol + Orthophosphate (R01185, EC 3.1.3.25). Catalysed by myo-inositol-1(or 4)-monophosphatase: EW640_12230.
  3-Oxopropanoate => Acetyl-CoA. 3-Oxopropanoate + CoA + NAD+ <=> Acetyl-CoA + CO2 + NADH + H+ (R00705, EC 1.2.1.18, 1.2.1.27). Catalysed by malonate-semialdehyde dehydrogenase (acetylating) / methylmalonate-semialdehyde dehydrogenase: EW640_11475.
  3-Oxopropanoate => Acetyl-CoA. 3-Oxopropanoate + CoA + NADP+ <=> Acetyl-CoA + CO2 + NADPH + H+ (R00706, EC 1.2.1.18). Catalysed by malonate-semialdehyde dehydrogenase (acetylating) / methylmalonate-semialdehyde dehydrogenase: EW640_11475.
  Glycerone phosphate => D-Glyceraldehyde 3-phosphate. D-Glyceraldehyde 3-phosphate <=> Glycerone phosphate (R01015, EC 5.3.1.1). Catalysed by triosephosphate isomerase (TIM): EW640_03100.
  myo-Inositol 4-phosphate => myo-Inositol. myo-Inositol 4-phosphate + H2O <=> myo-Inositol + Orthophosphate (R01186, EC 3.1.3.25). Catalysed by myo-inositol-1(or 4)-monophosphatase: EW640_12230.
  D-Glucose 6-phosphate <=> 1D-myo-Inositol 3-phosphate (R07324, EC 5.5.1.4). Catalysed by myo-inositol-1-phosphate synthase: EW640_06170.

Name of this pathway: Inositol phosphate metabolism - Brevibacterium luteolum
KEGG pathway blut00562
Class: Metabolism > Carbohydrate metabolism
